Vesicle trafficking > multi-pathway trafficking regulation > vesicle tethering > RAB-GTPase membrane association
Oryza sativa Japonica Group, MapMan bin assignment (MapMan store resource 541)

Identifier: 22.5.2.4
Parent bin: Vesicle trafficking > multi-pathway trafficking regulation > vesicle tethering
Child terms with annotated genes: Vesicle trafficking > multi-pathway trafficking regulation > vesicle tethering > RAB-GTPase membrane association > RAB-GTPase geranylgeranyltransferase (RGT) complex (3); Vesicle trafficking > multi-pathway trafficking regulation > vesicle tethering > RAB-GTPase membrane association > RAB-GTPase GDP-dissociation inhibitor (RAB-GDI) (4); Vesicle trafficking > multi-pathway trafficking regulation > vesicle tethering > RAB-GTPase membrane association > RAB-GDI displacement factor (GDF) activities (11)

Vesicle trafficking > multi-pathway trafficking regulation > vesicle tethering > RAB-GTPase membrane association > RAB-GTPase geranylgeranyltransferase (RGT) complex (3):
LOC4341838, LOC4346013, LOC4326267

Vesicle trafficking > multi-pathway trafficking regulation > vesicle tethering > RAB-GTPase membrane association > RAB-GTPase GDP-dissociation inhibitor (RAB-GDI) (4):
LOC4338812, LOC4338357, LOC4332418, LOC4342895

Vesicle trafficking > multi-pathway trafficking regulation > vesicle tethering > RAB-GTPase membrane association > RAB-GDI displacement factor (GDF) activities (11):
LOC4338980 LOC4346463 LOC4351274 LOC_Os01g61170 LOC4327478 LOC_Os11g01610 LOC4334436 LOC107277179 LOC4327326 LOC4334064 LOC4339088
